Cellular respiration > oxidative phosphorylation > NADH dehydrogenase complex > non-core modules > alpha subcomplex > component NDUFA5
Glycine max, MapMan bin assignment (PLAZA 5.0)

Identifier: 2.4.1.4.1.4
Parent bin: Cellular respiration > oxidative phosphorylation > NADH dehydrogenase complex > non-core modules > alpha subcomplex

Genes assigned to this bin (1):
- LOC100526984 (uncharacterized LOC100526984)
